One subsystem of EMBL GEMs Ochrobactrum pseudogrignonense K8, a genome-scale metabolic model of Ochrobactrum pseudogrignonense K8: 3 reactions and 5 genes.
The model file names no subsystems; reactions are grouped by the subsystem or pathway that their identifiers have in BiGG, VMH, KEGG or MetaCyc, so a group may be only a fragment of its pathway.

1. Alcohol dehydrogenase  glycerol  NADP, EC 1.1.1.72
   D-Glyceraldehyde + H+ + NADPH -> Glycerol + NADP+  (cytosol)
   Genes: WP_064321069.1

2. Dihydroxyacetone kinase, EC 2.7.1.29
   ATP + Dihydroxyacetone -> ADP + Dihydroxyacetone phosphate + H+  (cytosol)
   Genes: WP_064321571.1 or WP_064322106.1

3. D-Glyceraldehyde dehydrogenase, EC 1.2.1.3
   D-Glyceraldehyde + H2O + NAD+ -> (R)-Glycerate + 2 H+ + NADH  (cytosol)
   Genes: adh or WP_064322674.1

Genes: WP_064321069.1, WP_064321571.1, WP_064322106.1, adh, WP_064322674.1

Subsystem: Glycerolipid metabolism